7,8-dihydroneopterin triphosphate biosynthesis in Rodentibacter ratti

Class: Cofactor biosynthesis. Proteins placed by automatic annotation (unreviewed entries).

Sub-pathway: 7,8-dihydroneopterin triphosphate from GTP
Step 1 of 1: GTP cyclohydrolase I (EC 3.5.4.16). Genes: folE (BKG92_09480, A0A1V3KUB5)
  GTP + H2O = 7,8-dihydroneopterin 3'-triphosphate + formate + H(+) [RHEA:17473]
